MapMan bin: Protein modification > phosphorylation > protein serine/threonine phosphatase superfamily > PPM/PP2C Mn/Mg-dependent phosphatase families > clade C phosphatase
Species: Secale cereale
Database: MapMan bin assignment (PLAZA 5.0)
Identifier: 18.4.25.2.3
Parent bin: Protein modification > phosphorylation > protein serine/threonine phosphatase superfamily > PPM/PP2C Mn/Mg-dependent phosphatase families

Genes assigned to this bin (6):
GWHGASIY008850, GWHGASIY029533, GWHGASIY032536, GWHGASIY030343, GWHGASIY032532, GWHGASIY000314
